# Base excision repair - Planktothrix pseudagardhii
KEGG pathway ppsu03410
Organism: Planktothrix pseudagardhii (Prokaryotes > Bacteria > Cyanobacteriota > Planktothrix)
Projected from a reference pathway through KEGG orthologs, so not all of it need apply to this organism.
Class: Genetic Information Processing > Replication and repair

Genes:
- xthA (NO713_00486): Exodeoxyribonuclease III [K01142; EC 3.1.11.2]
- ligA (NO713_03678): DNA ligase [K01972; EC 6.5.1.2]
- polA (NO713_03017): DNA polymerase I [K02335; EC 2.7.7.7]
- mutY (NO713_01170): Adenine DNA glycosylase [K03575; EC 3.2.2.31]
- NO713_05662: Putative 3-methyladenine DNA glycosylase [K03652; EC 3.2.2.21]
- recJ (NO713_02315): Single-stranded-DNA-specific exonuclease RecJ [K07462; EC 3.1.-.-]
- recJ (NO713_04976): Single-stranded-DNA-specific exonuclease RecJ [K07462; EC 3.1.-.-]
- mutM (NO713_00968): Formamidopyrimidine-DNA glycosylase [K10563; EC 3.2.2.23, 4.2.99.18]
- nth (NO713_02560): Endonuclease III [K10773; EC 3.2.2.-, 4.2.99.18]
- udg (NO713_00070): Type-4 uracil-DNA glycosylase [K21929; EC 3.2.2.27]
